Organism: Capronia coronata CBS 617.96. Proteins placed by automatic annotation (unreviewed entries).

Sub-pathway: L-histidine from 5-phospho-alpha-D-ribose 1-diphosphate
Step 1 of 9: ATP phosphoribosyltransferase (EC 2.4.2.17). Genes: A1O1_01370 (W9ZP18)
  1-(5-phospho-beta-D-ribosyl)-ATP + diphosphate = 5-phospho-alpha-D-ribose 1-diphosphate + ATP [RHEA:18473]
Step 3 of 9: phosphoribosyl-AMP cyclohydrolase (EC 3.5.4.19); phosphoribosyl-ATP diphosphatase (EC 3.6.1.31); histidinol dehydrogenase (EC 1.1.1.23). Genes: A1O1_06957 (W9Y2A4)
  1-(5-phospho-beta-D-ribosyl)-5'-AMP + H2O = 1-(5-phospho-beta-D-ribosyl)-5-[(5-phospho-beta-D-ribosylamino)methylideneamino]imidazole-4-carboxamide [RHEA:20049]
  1-(5-phospho-beta-D-ribosyl)-ATP + H2O = 1-(5-phospho-beta-D-ribosyl)-5'-AMP + diphosphate + H(+) [RHEA:22828]
  L-histidinol + 2 NAD(+) + H2O = L-histidine + 2 NADH + 3 H(+) [RHEA:20641]
Step 4 of 9: 1-(5-phosphoribosyl)-5-[(5-phosphoribosylamino)methylideneamino]imidazole-4-carboxamide isomerase (EC 5.3.1.16). Genes: A1O1_08566 (W9XTW8)
  1-(5-phospho-beta-D-ribosyl)-5-[(5-phospho-beta-D-ribosylamino)methylideneamino]imidazole-4-carboxamide = 5-[(5-phospho-1-deoxy-D-ribulos-1-ylimino)methylamino]-1-(5-phospho-beta-D-ribosyl)imidazole-4-carboxamide [RHEA:15469]
Step 5 of 9: imidazole glycerol-phosphate synthase (EC 4.3.2.10); glutaminase (EC 3.5.1.2). Genes: A1O1_00661 (W9ZM21)
  5-[(5-phospho-1-deoxy-D-ribulos-1-ylimino)methylamino]-1-(5-phospho-beta-D-ribosyl)imidazole-4-carboxamide + L-glutamine = D-erythro-1-(imidazol-4-yl)glycerol 3-phosphate + 5-amino-1-(5-phospho-beta-D-ribosyl)imidazole-4-carboxamide + L-glutamate + H(+) [RHEA:24793]
  L-glutamine + H2O = L-glutamate + NH4(+) [RHEA:15889]
Step 6 of 9: imidazoleglycerol-phosphate dehydratase (EC 4.2.1.19). Genes: A1O1_08632 (W9XJ03)
  D-erythro-1-(imidazol-4-yl)glycerol 3-phosphate = 3-(imidazol-4-yl)-2-oxopropyl phosphate + H2O [RHEA:11040]
Step 8 of 9: histidinol-phosphatase (EC 3.1.3.15). Genes: A1O1_03472 (W9YBZ8)
  L-histidinol phosphate + H2O = L-histidinol + phosphate [RHEA:14465]

Pathway: L-histidine biosynthesis (amino-acid biosynthesis) in Capronia coronata CBS 617.96.
